Ethylbenzene degradation - Pseudogulbenkiania sp. NH8B
KEGG pathway pse00642
Organism: Pseudogulbenkiania sp. NH8B (Prokaryotes > Bacteria > Betaproteobacteria > Pseudogulbenkiania)
The steps and any description are KEGG's general ones. This genome's genes are matched to them by orthology.
Class: Metabolism > Xenobiotics biodegradation and metabolism

Reactions
* Ethylbenzene => Styrene. Ethylbenzene <=> Styrene + 2 H+ (R05424, EC 1.14.12.12). Catalysed by naphthalene 1,2-dioxygenase ferredoxin component: NH8B_2003.
* Ethylbenzene => (S)-1-Phenylethanol. Ethylbenzene + Oxygen + NADH + H+ <=> (S)-1-Phenylethanol + NAD+ + H2O (R05425, EC 1.14.12.12). Catalysed by naphthalene 1,2-dioxygenase ferredoxin component: NH8B_2003.
* Acetophenone => 2-Hydroxyacetophenone. 2 Acetophenone + Oxygen <=> 2 2-Hydroxyacetophenone (R05427, EC 1.14.12.12). Catalysed by naphthalene 1,2-dioxygenase ferredoxin component: NH8B_2003.
* Benzoylacetyl-CoA => Acetyl-CoA + Benzoyl-CoA. Benzoylacetyl-CoA + CoA <=> Benzoyl-CoA + Acetyl-CoA (R05506, EC 2.3.1.16). Catalysed by acetyl-CoA acyltransferase: NH8B_2630.
* (S)-1-Phenylethanol => Acetophenone. (S)-1-Phenylethanol + Oxygen + NADH + H+ <=> Acetophenone + NAD+ + 2 H2O (R05426, EC 1.14.12.12). Catalysed by naphthalene 1,2-dioxygenase ferredoxin component: NH8B_2003.
